# Fatty acid degradation - Lentilactobacillus curieae
KEGG pathway lcu00071
Organism: Lentilactobacillus curieae (Prokaryotes > Bacteria > Bacilli > Lentilactobacillus)
Genes are placed on KEGG's reference pathway by orthology. The organism may not use every step.
Class: Metabolism > Lipid metabolism

Reactions:
* 3-Oxohexanoyl-CoA <=> Butanoyl-CoA + Acetyl-CoA. Acetyl-CoA + Butanoyl-CoA <=> CoA + 3-Oxohexanoyl-CoA (R01177, EC 2.3.1.9). Catalysed by acetyl-CoA C-acetyltransferase: PL11_004625.
* Acetoacetyl-CoA <=> Acetyl-CoA. 2 Acetyl-CoA <=> CoA + Acetoacetyl-CoA (R00238, EC 2.3.1.9). Catalysed by acetyl-CoA C-acetyltransferase: PL11_004625.
* Primary alcohol <=> Aldehyde. Primary alcohol + NAD+ <=> Aldehyde + NADH + H+ (R00623, EC 1.1.1.1). Catalysed by acetaldehyde dehydrogenase / alcohol dehydrogenase: PL11_004740; alcohol dehydrogenase, propanol-preferring: PL11_004480, PL11_008560.
